# Steroid biosynthesis - Styela clava (leathery sea squirt)
KEGG pathway sclv00100
Organism: Styela clava (leathery sea squirt) (Eukaryotes > Animals > other Chordates > Tunicates)
Projected from a reference pathway through KEGG orthologs, so not all of it need apply to this organism.
Class: Metabolism > Lipid metabolism

## Reactions
  Delta7-Avenasterol => 5-Dehydroavenasterol. Delta7-Avenasterol + 2 Ferrocytochrome b5 + Oxygen + 2 H+ <=> 5-Dehydroavenasterol + 2 Ferricytochrome b5 + 2 H2O (R07486, EC 1.14.19.20). Catalysed by Delta7-sterol 5-desaturase: 120329567.
  5-Dehydroavenasterol <=> Isofucosterol (R07487, EC 1.3.1.21). Catalysed by 7-dehydrocholesterol reductase: 120341359.
  Isofucosterol => beta-Sitosterol. Isofucosterol + NADPH + H+ <=> beta-Sitosterol + NADP+ (R07488, EC 1.3.1.-). Catalysed by Delta24-sterol reductase: 120332471, 120348047.
  Episterol => 5-Dehydroepisterol. Episterol + 2 Ferrocytochrome b5 + Oxygen + 2 H+ <=> 5-Dehydroepisterol + 2 Ferricytochrome b5 + 2 H2O (R07491, EC 1.14.19.20). Catalysed by Delta7-sterol 5-desaturase: 120329567.
  5-Dehydroepisterol <=> 24-Methylenecholesterol (R07492, EC 1.3.1.21). Catalysed by 7-dehydrocholesterol reductase: 120341359.
  24-Methylenecholesterol => Campesterol. 24-Methylenecholesterol + NADPH + H+ <=> Campesterol + NADP+ (R07493, EC 1.3.1.-). Catalysed by Delta24-sterol reductase: 120332471, 120348047.
  4,4-Dimethyl-5alpha-cholesta-8,14,24-trien-3beta-ol => 14-Demethyllanosterol. 14-Demethyllanosterol + NADP+ <=> 4,4-Dimethyl-5alpha-cholesta-8,14,24-trien-3beta-ol + NADPH + H+ (R05639, EC 1.3.1.70). Catalysed by Delta14-sterol reductase (lamin-B receptor): 120336709.
  3-Keto-4-methylzymosterol => 4alpha-Methylzymosterol. 3-Keto-4-methylzymosterol + NADPH + H+ <=> 4alpha-Methylzymosterol + NADP+ (R07495, EC 1.1.1.270). Catalysed by 17beta-estradiol 17-dehydrogenase / 3beta-hydroxysteroid 3-dehydrogenase: 120336480.
  Zymosterone => Zymosterol. Zymosterone + NADPH + H+ <=> Zymosterol + NADP+ (R12405, EC 1.1.1.270). Catalysed by 17beta-estradiol 17-dehydrogenase / 3beta-hydroxysteroid 3-dehydrogenase: 120336480.
  Zymosterol <=> 5alpha-Cholest-8-en-3beta-ol. Zymosterol + NADPH + H+ <=> 5alpha-Cholest-8-en-3beta-ol + NADP+ (R07498, EC 1.3.1.72). Catalysed by Delta24-sterol reductase: 120332471, 120348047.
  Lathosterol => 7-Dehydrocholesterol. Lathosterol + 2 Ferrocytochrome b5 + Oxygen + 2 H+ <=> 7-Dehydrocholesterol + 2 Ferricytochrome b5 + 2 H2O (R07215, EC 1.14.19.20). Catalysed by Delta7-sterol 5-desaturase: 120329567.
  7-Dehydrocholesterol => Cholesterol. Cholesterol + NAD+ <=> 7-Dehydrocholesterol + NADH + H+ (R01451, EC 1.3.1.21). Catalysed by 7-dehydrocholesterol reductase: 120341359.
  7-Dehydrocholesterol => Cholesterol. Cholesterol + NADP+ <=> 7-Dehydrocholesterol + NADPH + H+ (R01456, EC 1.3.1.21). Catalysed by 7-dehydrocholesterol reductase: 120341359.
  Vitamin D3 => Calcidiol. Calcidiol + [Oxidized NADPH---hemoprotein reductase] + H2O <=> Vitamin D3 + [Reduced NADPH---hemoprotein reductase] + Oxygen (R03611, EC 1.14.14.24). Catalysed by vitamin D 25-hydroxylase: 120335125.
  Episterol => 5,7,24(28)-Ergostatrienol. Episterol + 2 Ferrocytochrome b5 + Oxygen + 2 H+ <=> 5,7,24(28)-Ergostatrienol + 2 Ferricytochrome b5 + 2 H2O (R07505). Catalysed by Delta7-sterol 5-desaturase: 120329567.
  24-Methylenecholesterol => 24-epi-Campesterol. 24-Methylenecholesterol + NADPH + H+ <=> 24-epi-Campesterol + NADP+ (R11096, EC 1.3.1.-). Catalysed by Delta24-sterol reductase: 120332471, 120348047.
  Lanosterol <=> 24,25-Dihydrolanosterol. Lanosterol + NADPH + H+ <=> 24,25-Dihydrolanosterol + NADP+ (R03689, EC 1.3.1.72). Catalysed by Delta24-sterol reductase: 120332471, 120348047.
  14-Demethyllanosterol <=> 4,4-Dimethyl-5alpha-cholesta-8-en-3beta-ol. 14-Demethyllanosterol + NADPH + H+ <=> 4,4-Dimethyl-5alpha-cholesta-8-en-3beta-ol + NADP+ (R07499, EC 1.3.1.72). Catalysed by Delta24-sterol reductase: 120332471, 120348047.
  7-Dehydrodesmosterol <=> 7-Dehydrocholesterol. 7-Dehydrodesmosterol + NADPH + H+ <=> 7-Dehydrocholesterol + NADP+ (R07507, EC 1.3.1.72). Catalysed by Delta24-sterol reductase: 120332471, 120348047.
  Lathosterol <=> 5alpha-Cholesta-7,24-dien-3beta-ol. Lathosterol + NADP+ <=> 5alpha-Cholesta-7,24-dien-3beta-ol + NADPH + H+ (R05703, EC 1.3.1.72). Catalysed by Delta24-sterol reductase: 120332471, 120348047.
  Cholesterol <=> Desmosterol. Cholesterol + NADP+ <=> Desmosterol + H+ + NADPH (R01457, EC 1.3.1.72). Catalysed by Delta24-sterol reductase: 120332471, 120348047.
  Cholesterol ester => Cholesterol. Cholesterol ester + H2O <=> Cholesterol + Fatty acid (R01462, EC 3.1.1.13). Catalysed by lysosomal acid lipase/cholesteryl ester hydrolase: 120328105, 120342091.
